MapMan bin: RNA biosynthesis > transcriptional regulation > WRKY transcription factor activity > transcription factor (WRKY)
Species: Carica papaya
Database: MapMan bin assignment (PLAZA 5.0)
Identifier: 15.5.22.1
Parent bin: RNA biosynthesis > transcriptional regulation > WRKY transcription factor activity

Genes assigned to this bin (49):
- Cpa.g.c32256
- Cpa.g.sc1.104
- Cpa.g.sc1.76
- Cpa.g.sc10.75
- Cpa.g.sc107.128
- Cpa.g.sc11.70
- Cpa.g.sc114.62
- Cpa.g.sc1195.2
- Cpa.g.sc12.196
- Cpa.g.sc12.58
- Cpa.g.sc1244.3
- Cpa.g.sc126.49
- Cpa.g.sc127.25
- Cpa.g.sc127.27
- Cpa.g.sc136.16
- Cpa.g.sc14.134
- Cpa.g.sc14.32
- Cpa.g.sc152.36
- Cpa.g.sc169.18
- Cpa.g.sc17.220
- Cpa.g.sc18.56
- Cpa.g.sc18.82
- Cpa.g.sc180.6
- Cpa.g.sc180.9
- Cpa.g.sc184.33
- Cpa.g.sc19.44
- Cpa.g.sc19.45
- Cpa.g.sc2.345
- Cpa.g.sc2011.1
- Cpa.g.sc21.159
- Cpa.g.sc22.34
- Cpa.g.sc3.53
- Cpa.g.sc43.86
- Cpa.g.sc46.151
- Cpa.g.sc5.248
- Cpa.g.sc52.143
- Cpa.g.sc55.104
- Cpa.g.sc57.21
- Cpa.g.sc684.1
- Cpa.g.sc7.92
- Cpa.g.sc72.18
- Cpa.g.sc768.1
- Cpa.g.sc79.60
- Cpa.g.sc807.4
- Cpa.g.sc86.64
- Cpa.g.sc86.65
- Cpa.g.sc87.103
- Cpa.g.sc9.36
- Cpa.g.sc919.2
